Organism: Legionella quinlivanii. Proteins placed by automatic annotation (unreviewed entries).

Member: 3-deoxy-8-phosphooctulonate synthase (EC 2.5.1.55). Genes: kdsA (Lqui_0454, A0A0W0Y495)
  D-arabinose 5-phosphate + phosphoenolpyruvate + H2O = 3-deoxy-alpha-D-manno-2-octulosonate-8-phosphate + phosphate [RHEA:14053]

Pathway: lipopolysaccharide biosynthesis (bacterial outer membrane biogenesis) in Legionella quinlivanii.
